A KEGG organism pathway
Organism: Drosophila grimshawi (Eukaryotes > Animals > Insects > Diptera)
The steps and any description are KEGG's general ones. This genome's genes are matched to them by orthology.

[Interactions and regulation (reference wiring, genes placed by orthology)]
  mnd/JhI-21/gb binds CD98hc.

[Genes]
  mnd (6558597): Y+L amino acid transporter 2 [K13780]
  JhI-21 (6562458): large neutral amino acids transporter small subunit 1 [K13780]
  gb (6564094): Y+L amino acid transporter 2 [K13780]
  CD98hc (6567976): uncharacterized protein LOC6567976 isoform X1 [K06519]
  6562096: V-type proton ATPase catalytic subunit
  6562098: V-type proton ATPase catalytic subunit
  6562797: V-type proton ATPase catalytic subunit
  Vha55 (6564280): V-type proton ATPase subunit [K02147]
  Vha44 (6560798): V-type proton ATPase subunit [K02148]

This pathway is mTOR signaling pathway - Drosophila grimshawi.
KEGG pathway dgr04150
Class: Environmental Information Processing > Signal transduction
